Cyanoamino acid metabolism - Desulfobaculum bizertense
KEGG pathway pbiz00460
Organism: Desulfobaculum bizertense (Prokaryotes > Bacteria > Thermodesulfobacteriota > Desulfobaculum)
Derived from the reference map by orthology, which does not show that the pathway is active here.
Class: Metabolism > Metabolism of other amino acids

Reactions
- L-Asparagine => L-Aspartate. L-Asparagine + H2O <=> L-Aspartate + Ammonia (R00485, EC 3.5.1.1). Catalysed by L-asparaginase: LWC08_12970.
- 3-Cyano-L-alanine => gamma-Glutamyl-beta-cyanoalanine. 3-Cyano-L-alanine + L-Glutamate <=> gamma-Glutamyl-beta-cyanoalanine + H2O (R03970, EC 2.3.2.2). Catalysed by gamma-glutamyltranspeptidase / glutathione hydrolase: LWC08_00295.
- 3-Aminopropiononitrile => gamma-Glutamyl-beta-aminopropiononitrile. 3-Aminopropiononitrile + L-Glutamate <=> gamma-Glutamyl-beta-aminopropiononitrile + H2O (R03971, EC 2.3.2.2). Catalysed by gamma-glutamyltranspeptidase / glutathione hydrolase: LWC08_00295.
- Glycine <=> L-Serine. 5,10-Methylenetetrahydrofolate + Glycine + H2O <=> Tetrahydrofolate + L-Serine (R00945, EC 2.1.2.1). Catalysed by glycine hydroxymethyltransferase: LWC08_13255, LWC08_13405.
